Inositol phosphate metabolism in Carnobacterium maltaromaticum ATCC 35586
Subsystem of AGORA2 Carnobacterium maltaromaticum ATCC 35586, a genome-scale metabolic model of Carnobacterium maltaromaticum ATCC 35586, version 2.01. It holds 9 reactions and 8 genes.

reaction | equation | compartment | EC | gene rule | PMID
MI1PP: Myo-Inositol 1-Phosphatase | H2O + 1D-myo-inositol 1-phosphate(2-) → myo-inositol + phosphate | cytosol | 3.1.3.25 | KQG_RS0117065 | -
INS2D: inositol 2 dehydrogenase | myo-inositol + NAD+ → 2-Inosose + H+ + NADH | cytosol | 1.1.1.18 | KQG_RS0111665 or KQG_RS0103895 | -
2INSD: 2-Inosose dehydratase | 2-Inosose → D-2,3-Diketo 4-deoxy-epi-inositol + H2O | cytosol | 4.2.1.44 | KQG_RS0103900 or KQG_RS0111650 | -
DKDID: D-2,3-Diketo 4-deoxy-epi-inositol dehydratase | D-2,3-Diketo 4-deoxy-epi-inositol + H2O → 2-deoxy-5-keto-D-gluconic acid + H+ | cytosol | 3.7.1 | KQG_RS0103890 | -
5DGCLURI: 5-deoxy-glucuronate isomerase (EC 5.3.1.-) | 5-Deoxy glucuronic acid ⇌ 2-deoxy-5-keto-D-gluconic acid | cytosol | 5.3.1.30 | KQG_RS0103880 | -
D5KGK: 2-Deoxy-5-Keto-D-gluconate kinase | ATP + 2-deoxy-5-keto-D-gluconic acid → ADP + 6-phosphonato-5-dehydro-2-deoxy-D-gluconate(3-) + H+ | cytosol | 2.7.1.92 | KQG_RS0103880 and KQG_RS0103885 | -
DKDID2: D-2,3-Dikety 4-deoxy-epi-inisitol dehydratase | D-2,3-Diketo 4-deoxy-epi-inositol + H2O → 5-Deoxy glucuronic acid + H+ | cytosol | 3.7.1.22 | KQG_RS0103890 | -
MI3PP: Myo-Inositol 3-Phosphatase | H2O + 1D-myo-inositol 3-phosphate(2-) → myo-inositol + phosphate | cytosol | 3.1.3.25 | KQG_RS0117065 | -
MI4PP: Myo-Inositol 4-Phosphatase | H2O + 1D-myo-inositol 4-phosphate(2-) → myo-inositol + phosphate | cytosol | 3.1.3.25 | KQG_RS0117065 | -